Streptomycin biosynthesis - Streptosporangium roseum
KEGG pathway sro00521
Organism: Streptosporangium roseum (Prokaryotes > Bacteria > Actinomycetota > Streptosporangium)
The steps and any description are KEGG's general ones. This genome's genes are matched to them by orthology.
Class: Metabolism > Biosynthesis of other secondary metabolites

Streptomycin is an aminocyclitol-aminoglycoside antibiotic produced by Streptomyces griseus. Streptomycin consists of aminocyclitol (streptidine), 6-deoxyhexose (streptose), and N-methyl-L-glucosamine moieties, which are formed by independent biosynthetic pathways. All of the moieties are derived from D-glucose. The streptidine moiety is synthesized via myo-inositol, which is then oxidized at C-1 and transaminated to give scyllo-inosamine. After phosphorylation, the compound is transamidinated by arginine. The same procedure is repeated at the C-3 position. The streptose moiety is made from D-glucose via a dTDP-glucose pathway. The exact biosynthetic route for the N-methyl-L-glucosamine moiety is unknown, though the biosynthetic gene cluster have been proposed.

## dTDP-L-Rha biosynthesis, Glc-1P => dTDP-L-Rha (module M00793, complete in this genome)
Step 1: D-Glucose 1-phosphate => dTDP-glucose. dTTP + D-Glucose 1-phosphate <=> Diphosphate + dTDP-glucose (R02328, EC 2.7.7.24). Catalysed by glucose-1-phosphate thymidylyltransferase: Sros_0631, Sros_6491.
Step 2: dTDP-glucose => dTDP-4-oxo-6-deoxy-D-glucose. dTDP-glucose <=> dTDP-4-oxo-6-deoxy-D-glucose + H2O (R06513, EC 4.2.1.46). Catalysed by dTDP-glucose 4,6-dehydratase: Sros_0632, Sros_2462, Sros_6490.
Step 3: dTDP-4-oxo-6-deoxy-D-glucose <=> dTDP-4-dehydro-beta-L-rhamnose (R06514, EC 5.1.3.13). Catalysed by dTDP-4-dehydrorhamnose 3,5-epimerase: Sros_0634, Sros_0651.
Step 4: dTDP-4-dehydro-beta-L-rhamnose => dTDP-L-rhamnose. dTDP-L-rhamnose + NADP+ <=> dTDP-4-dehydro-beta-L-rhamnose + NADPH + H+ (R02777, EC 1.1.1.133). Catalysed by dTDP-4-dehydrorhamnose reductase: Sros_0633, Sros_9208.

## Further reactions
- D-Glucose 1-phosphate <=> D-Glucose 6-phosphate (R08639, EC 5.4.2.2). Catalysed by phosphoglucomutase: Sros_5639.
- D-Glucose 6-phosphate <=> 1D-myo-Inositol 3-phosphate (R07324, EC 5.5.1.4). Catalysed by myo-inositol-1-phosphate synthase: Sros_9365.
- 1D-myo-Inositol 3-phosphate => myo-Inositol. 1D-myo-Inositol 3-phosphate + H2O <=> myo-Inositol + Orthophosphate (R01187, EC 3.1.3.25). Catalysed by myo-inositol-1(or 4)-monophosphatase: Sros_0868, Sros_2977, Sros_5572, Sros_6775.
- myo-Inositol => 2,4,6/3,5-Pentahydroxycyclohexanone. myo-Inositol + NAD+ <=> 2,4,6/3,5-Pentahydroxycyclohexanone + NADH + H+ (R01183, EC 1.1.1.18). Catalysed by myo-inositol 2-dehydrogenase / D-chiro-inositol 1-dehydrogenase: Sros_5561, Sros_8496.
- D-Glucose => D-Glucose 6-phosphate. ATP + D-Glucose <=> ADP + D-Glucose 6-phosphate (R00299, EC 2.7.1.2). Catalysed by glucokinase: Sros_3372; glucokinase: Sros_2476, Sros_2701, Sros_4996, Sros_7038, Sros_8557.

## Modules complete in this genome
- dTDP-L-Rha biosynthesis, Glc-1P => dTDP-L-Rha (M00793)
